2093857.46 (emmamglass/ProbioticsAndWomensHealth): Tyrosine metabolism
Organism: Dysosmobacter welbionis
8 reactions and 11 genes.
The model file names no subsystems; reactions are grouped by the subsystem or pathway that their identifiers have in BiGG, VMH, KEGG or MetaCyc, so a group may be only a fragment of its pathway.
Identifiers like coh:EAV92_02560 are KEGG genes, often of other species, which seem to stand in for this genome's matching genes.

1. 3-Fumarylpyruvate Fumarylhydrolase (rxn00801_c), EC 3.7.1.-, 3.7.1.20, 3.7.1.5
   3-Fumarylpyruvate + H2O -> Pyruvate + H+ + Fumarate  (cytosol)
   Genes: coh:EAV92_02560 or tap:GZ22_14550

2. rxn01203 (rxn01203_c), EC 4.1.2.-
   4-Oxobutanoate + Pyruvate <-> 2,4-Dihydroxyhept-2-enedioate  (cytosol)
   Genes: stsi:A4E84_36000 or obj:EIO64_15945 or taj:C1A40_08415 or obj:EIO64_08670

3. 5-carboxymethyl-2-hydroxymuconic-semialdehyde:NAD+ oxidoreductase (rxn03055_c), EC 1.1.1.312, 1.2.1.45, 1.2.1.60
   5-Carboxymethyl-2-hydroxymuconic semialdehyde + H2O + NAD <-> 5-Carboxymethyl-2-hydroxymuconate + NADH + 2 H+  (cytosol)
   Genes: cdn:BN940_08561

4. 5-Carboxymethyl-2-hydroxymuconic-semialdehyde:NADP+ oxidoreductase (rxn03056_c), EC 1.1.1.312, 1.2.1.45
   H2O + NADP + 5-Carboxymethyl-2-hydroxymuconic semialdehyde <-> NADPH + 2 H+ + 5-Carboxymethyl-2-hydroxymuconate  (cytosol)
   Genes: cdn:BN940_08561

5. 3,4-Dihydroxyphenylglycolaldehyde Reductase (rxn38318_c), EC 1.1.1.1
   3,4-Dihydroxymandelaldehyde + NADH + H+ <-> 3,4-Dihydroxyphenylethyleneglycol + NAD  (cytosol)
   Genes: ova:OBV_16540 or bfr:BF1290

6. 5,6-Dihydroxyindole:oxygen oxidoreductase (rxn03337_c), EC 1.14.18.1
   2 DHI + O2 -> 2 Indole-5,6-quinone + 2 H2O  (cytosol)
   Genes: nue:C5F50_10960 or mdx:BTO20_18015

7. L-Tyrosine:oxygen oxidoreductase (rxn00524_c), EC 1.14.18.1
   O2 + 2 H+ + L-Tyrosine -> L-Dopa + H2O  (cytosol)
   Genes: nue:C5F50_10960 or mdx:BTO20_18015

8. L-Tyrosine,L-dopa:oxygen oxidoreductase (rxn01497_c), EC 1.10.3.1, 1.14.18.1
   O2 + L-Tyrosine -> Dopaquinone + H2O  (cytosol)
   Genes: nue:C5F50_10960 or mdx:BTO20_18015

Genes: coh:EAV92_02560, tap:GZ22_14550, stsi:A4E84_36000, obj:EIO64_15945, taj:C1A40_08415, obj:EIO64_08670, cdn:BN940_08561, ova:OBV_16540, bfr:BF1290, nue:C5F50_10960, mdx:BTO20_18015